AGORA2 Bacteroides uniformis ERR2221253: Pyrimidine catabolism
Organism: Bacteroides uniformis ERR2221253
10 reactions and 8 genes.

- dCMP + H2O + H+ ⇌ dUMP + Ammonium in the cytosol. DCMP Deaminase (EC 3.5.4.12), encoded by ERR2221253.contigs.RAST.CDS.1161.
- dUMP + H2O → Deoxyuridine + phosphate in the cytosol. 5-Nucleotidase (dUMP) (EC 3.1.3.5, 3.1.3.89), encoded by (ERR2221253.contigs.RAST.CDS.856 or ERR2221253.contigs.RAST.CDS.251 or ERR2221253.contigs.RAST.CDS.857) or ERR2221253.contigs.RAST.CDS.294.
- dUTP + H2O → dUMP + H+ + Diphosphate in the cytosol. DUTP Diphosphatase (EC 3.6.1.-, 3.6.1.23, 3.6.1.9), encoded by ERR2221253.contigs.RAST.CDS.3911.
- H2O + UMP → phosphate + Uridine in the cytosol. 5-Nucleotidase (UMP) (EC 3.1.3.5), encoded by ERR2221253.contigs.RAST.CDS.857 or ERR2221253.contigs.RAST.CDS.251 or ERR2221253.contigs.RAST.CDS.856.
- phosphate + Uridine ⇌ alpha-D-Ribose 1-phosphate + uracil in the cytosol. Pyrimidine-Nucleoside Phosphorylase (Uracil) (EC 2.4.2.2, 2.4.2.3), encoded by ERR2221253.contigs.RAST.CDS.3811.
- dCMP + H2O → Deoxycytidine + phosphate in the cytosol. 5-Nucleotidase (dCMP) (EC 3.1.3.5, 3.1.3.89), encoded by ERR2221253.contigs.RAST.CDS.856 or ERR2221253.contigs.RAST.CDS.251 or ERR2221253.contigs.RAST.CDS.857.
- Deoxycytidine + H2O + H+ → Deoxyuridine + Ammonium in the cytosol. Deoxycytidine Deaminase (EC 3.5.4.5), encoded by ERR2221253.contigs.RAST.CDS.754.
- CMP + H2O → Cytidine + phosphate in the cytosol. 5-Nucleotidase (CMP) (EC 3.1.3.5, 3.1.3.91), encoded by ERR2221253.contigs.RAST.CDS.857 or ERR2221253.contigs.RAST.CDS.251 or ERR2221253.contigs.RAST.CDS.856.
- Cytidine + H2O + H+ → Ammonium + Uridine in the cytosol. Cytidine Deaminase (EC 3.5.4.5), encoded by ERR2221253.contigs.RAST.CDS.754.
- dTMP + H2O → phosphate + Thymidine in the cytosol. 5-Nucleotidase (dTMP) (EC 3.1.3.35, 3.1.3.5, 3.1.3.89), encoded by ERR2221253.contigs.RAST.CDS.856 or ERR2221253.contigs.RAST.CDS.251 or ERR2221253.contigs.RAST.CDS.857.